Organism: Chitinophaga eiseniae. Proteins placed by automatic annotation (unreviewed entries).

Member: beta-ketoacyl-[acyl-carrier-protein] synthase III (EC 2.3.1.180). Genes: fabH (SAMN04488128_102252, A0A1T4Q9X4), fabH (HGH91_17105, A0A847SKQ0)
  malonyl-[ACP] + acetyl-CoA + H(+) = 3-oxobutanoyl-[ACP] + CO2 + CoA [RHEA:12080]
Member: 3-oxoacyl-[acyl-carrier-protein] reductase (EC 1.1.1.100). Genes: SAMN04488128_1021337 (A0A1T4RNX6), fabG (HGH91_09315, A0A847SF68)
  a (3R)-hydroxyacyl-[ACP] + NADP(+) = a 3-oxoacyl-[ACP] + NADPH + H(+) [RHEA:17397]
Member: beta-ketoacyl-[acyl-carrier-protein] synthase I (EC 2.3.1.41); beta-ketoacyl-[acyl-carrier-protein] synthase II (EC 2.3.1.179). Genes: SAMN04488128_102618 (A0A1T4QWV0), SAMN04488128_102754 (A0A1T4R2J1), SAMN04488128_105498 (A0A1T4TMT1), fabF (HGH91_11995, A0A847SHX8), fabF (HGH91_04590, A0A847SK57), fabF (HGH91_12670, A0A847SK58)
  a fatty acyl-[ACP] + malonyl-[ACP] + H(+) = a 3-oxoacyl-[ACP] + holo-[ACP] + CO2 [RHEA:22836]
  (9Z)-hexadecenoyl-[ACP] + malonyl-[ACP] + H(+) = 3-oxo-(11Z)-octadecenoyl-[ACP] + holo-[ACP] + CO2 [RHEA:55040]
Other members. Genes: SAMN04488128_101309 (A0A1T4KUF3), acpP (SAMN04488128_101528, A0A1T4L8Q9), acpP (SAMN04488128_102755, A0A1T4R1N4), accB (HGH91_24575, A0A847SQP9), acpP (HGH91_11990, A0A847SSV7)

Pathway: fatty acid biosynthesis (lipid metabolism) in Chitinophaga eiseniae.
